Cellular respiration > oxidative phosphorylation > cytochrome c > CCM cytochrome c maturation system (system I) > CcmABC complex > integral membrane component CcmB
Lactuca sativa, MapMan bin assignment (PLAZA 5.0)

Identifier: 2.4.4.2.1.2
Parent bin: Cellular respiration > oxidative phosphorylation > cytochrome c > CCM cytochrome c maturation system (system I) > CcmABC complex

Genes assigned to this bin (2):
- Lsat_1_v5_gn_7_96601
- Lsat_1_v5_gn_7_99841
